2-carboxy-1,4-naphthoquinol biosynthesis

Organism: Ananas comosus
Source: PineappleCyc enzyme list, placed on PMN pathways by enzyme name (computationally predicted pathway/genome database)

Identifier: PWY-5837
Pathway class: 1,4-Dihydroxy-2-Naphthoate Biosynthesis
Part of: superpathway of phylloquinol biosynthesis
Linked pathways: 1,4-dihydroxy-2-naphthoate -> demethylmenaquinol-8 biosynthesis I
Evidence in the reference record: experimental

Summary (from the reference record of this pathway):
2-carboxy-1,4-naphthoquinol is a branch point metabolite leading to the biosynthesis of menaquinone (vitamin K2, in bacteria), phylloquinone (vitamin K1 in plants), and many plant pigments, including some two-ring naphthoquinones (such as lawsone and juglone) and the three-ring anthraquinones (such as alizarin and munjistin). These pigments are mostly found in Rubiaceae, where at least some of them are phytoalexins involved in plant defense. Many of these pigments were used as dyes since the early human history. The benzenoid ring (or A ring) of 1,4-dihydroxy-2-naphthoate is derived from chorismate, derived via the shikimate pathway. The quinone ring (or B ring) is formed by addition of 2-oxoglutarate.

Steps:
1. chorismate => isochorismate (EC 5.4.4.2; ISOCHORSYN-RXN)
   enzyme: isochorismate synthase, encoded by Aco006849
2. H+ + isochorismate + 2-oxoglutarate => (1R,2S,5S,6S)-2-succinyl-5-enolpyruvyl-6-hydroxycyclohex-3-ene-1-carboxylate + CO2 (EC 2.2.1.9; 2.5.1.64-RXN)
   enzyme: 2-succinyl-5-enolpyruvyl-6-hydroxy-3-cyclohexene-1-carboxylate synthase, encoded by Aco000917
3. (1R,2S,5S,6S)-2-succinyl-5-enolpyruvyl-6-hydroxycyclohex-3-ene-1-carboxylate => (1R,6R)-6-hydroxy-2-succinylcyclohexa-2,4-diene-1-carboxylate + pyruvate (EC 4.2.99.20; RXN-9310)
   enzyme: (1R,6R)-2-succinyl-6-hydroxy-2,4-cyclohexadiene-1-carboxylate synthase, encoded by Aco011337, Aco000917
4. (1R,6R)-6-hydroxy-2-succinylcyclohexa-2,4-diene-1-carboxylate => 2-succinylbenzoate + H2O (EC 4.2.1.113; O-SUCCINYLBENZOATE-COA-SYN-RXN)
   enzyme: o-succinylbenzoate synthase, encoded by Aco000917
5. 2-succinylbenzoate + coenzyme A + ATP => 4-(2'-carboxyphenyl)-4-oxobutyryl-CoA + AMP + diphosphate (EC 6.2.1.26; O-SUCCINYLBENZOATE-COA-LIG-RXN)
   no enzyme is linked to this step in the database
6. H+ + 4-(2'-carboxyphenyl)-4-oxobutyryl-CoA => 1,4-dihydroxy-2-naphthoyl-CoA + H2O (EC 4.1.3.36; NAPHTHOATE-SYN-RXN)
   enzyme: 1,4-dihydroxy-2-naphthoyl-CoA synthase, encoded by Aco005385
7. 1,4-dihydroxy-2-naphthoyl-CoA + H2O => H+ + 1,4-dihydroxy-2-naphthoate + coenzyme A (EC 3.1.2.28; RXN-9311)
   enzyme: 1,4-dihydroxy-2-naphthoyl-CoA hydrolase, encoded by Aco019810, Aco000917, Aco022104

Genes (6): Aco006849, Aco000917, Aco011337, Aco005385, Aco019810, Aco022104
